Glutathione biosynthesis in Lentilactobacillus hilgardii DSM 20176 = ATCC 8290

Class: Sulfur metabolism. Proteins placed by automatic annotation (unreviewed entries).

Sub-pathway: glutathione from L-cysteine and L-glutamate
Step 1 of 2: glutamate--cysteine ligase (EC 6.3.2.2). Genes: HMPREF0519_1214 (C0XJ03), gshA (HMPREF0519_1215, C0XJ04), gshA2 (HMPREF0519_1217, C0XJ06), HMPREF0519_1737 (C0XKH6)
  L-cysteine + L-glutamate + ATP = gamma-L-glutamyl-L-cysteine + ADP + phosphate + H(+) [RHEA:13285]
